Carnitine biosynthesis in Adineta steineri

Class: Amine and polyamine biosynthesis. Proteins placed by automatic annotation (unreviewed entries).

Member: trimethyllysine dioxygenase (EC 1.14.11.8). Genes: QVE165_LOCUS6688 (A0A813WAU9), QVE165_LOCUS10545 (A0A814AZ71), QVE165_LOCUS10312 (A0A814F6D6), QVE165_LOCUS20002 (A0A814NLY3)
  N(6),N(6),N(6)-trimethyl-L-lysine + 2-oxoglutarate + O2 = (3S)-3-hydroxy-N(6),N(6),N(6)-trimethyl-L-lysine + succinate + CO2 [RHEA:14181]
Other members. Genes: QVE165_LOCUS28519 (A0A815A1Y0), QVE165_LOCUS33013 (A0A815G341)
